A KEGG organism pathway
Organism: Litorilituus sediminis (Prokaryotes > Bacteria > other Gammaproteobacteria > Litorilituus)
Derived from the reference map by orthology, which does not show that the pathway is active here.
Only part of this genome's gene assignments is listed here.

Genes
* pnp (EMK97_03980): polyribonucleotide nucleotidyltransferase [K00962; EC 2.7.7.8]
* ruvC (EMK97_00380): crossover junction endodeoxyribonuclease RuvC [K01159; EC 3.1.21.10]
* dnaB (EMK97_13590): replicative DNA helicase [K02314; EC 5.6.2.3]
* EMK97_13725: DNA primase [K02316; EC 2.7.7.101]
* polA (EMK97_11880): DNA polymerase I [K02335; EC 2.7.7.7]
* EMK97_05045: DNA polymerase III subunit alpha [K02337; EC 2.7.7.7]
* EMK97_11525: DNA polymerase III subunit beta [K02338; EC 2.7.7.7]
* EMK97_07455: DNA polymerase III subunit chi [K02339; EC 2.7.7.7]
* holA (EMK97_04930): DNA polymerase III subunit delta [K02340; EC 2.7.7.7]
* EMK97_01680: AAA family ATPase [K02341; EC 2.7.7.7]
* EMK97_00710: DNA polymerase III subunit epsilon [K02342; EC 2.7.7.7]
* EMK97_12010: DNA polymerase III subunit epsilon [K02342; EC 2.7.7.7]
* EMK97_16350: 3'-5' exonuclease [K02342; EC 2.7.7.7]
* EMK97_17835: DNA polymerase III subunit gamma/tau [K02343; EC 2.7.7.7]
* priB (EMK97_13110): primosomal replication protein N [K02686]
* ssb (EMK97_08675): single-stranded DNA-binding protein [K03111]
* EMK97_10070: DNA topoisomerase III [K03169; EC 5.6.2.1]
* sbcD (EMK97_02690): DNA repair protein SbcD/Mre11 [K03547]
* ruvA (EMK97_00385): holliday junction DNA helicase RuvA [K03550]
* ruvB (EMK97_00390): Holliday junction branch migration DNA helicase RuvB [K03551; EC 5.6.2.4]
* recA (EMK97_06880): recombination protein RecA [K03553]
* recD (EMK97_02425): exodeoxyribonuclease V subunit alpha [K03581; EC 3.1.11.5]
* EMK97_08635: AAA family ATPase [K03581; EC 3.1.11.5]
* recB (EMK97_02430): exodeoxyribonuclease V subunit beta [K03582; EC 3.1.11.5]
* recC (EMK97_02435): exodeoxyribonuclease V subunit gamma [K03583; EC 3.1.11.5]
* recO (EMK97_15870): DNA repair protein RecO (recombination protein O) [K03584]
* recF (EMK97_11520): DNA replication and repair protein RecF [K03629]
* recN (EMK97_17420): DNA repair protein RecN (Recombination protein N) [K03631]
* EMK97_08160: ATP-dependent DNA helicase RecQ [K03654; EC 5.6.2.4]
* recQ (EMK97_10990): DNA helicase RecQ [K03654; EC 5.6.2.4]
* recG (EMK97_11890): ATP-dependent DNA helicase RecG [K03655; EC 5.6.2.4]
* EMK97_11030: DNA helicase II [K03657; EC 5.6.2.4]
* EMK97_13560: primosomal protein N' [K04066; EC 5.6.2.4]
* EMK97_17765: primosomal replication protein N'' [K04067]
* recR (EMK97_17845): recombination protein RecR [K06187]
* recJ (EMK97_15990): single-stranded-DNA-specific exonuclease [K07462; EC 3.1.-.-]

The pathway described above: Homologous recombination - Litorilituus sediminis
KEGG pathway lsd03440
Class: Genetic Information Processing > Replication and repair
